Fam120a
Organism: Rattus norvegicus (translated from human by orthology)
Evidence: text mining, prediction, high-throughput screens or automatic expansion of pathway diagrams; not curated as such by hand
Identifier: D4AB03

Text-mined or predicted regulation:
Transcription factors without a cited paper, each regulates transcription of Fam120a: A0A8I5ZMQ8, A6IHU9, Egr1, Esr1, Ets1, Fos, Foxa1, Foxp1, Spi1, Tfap2c [PAZAR, DoRothEA confidence D]